EMBL GEMs Moraxella lincolnii CCUG 9405: genome-scale metabolic model of Moraxella lincolnii CCUG 9405
Built automatically with CarveMe from the RefSeq genome (Machado et al. 2018, PMID 30192979).

The model has 1247 reactions, 953 metabolites and 521 genes. Metabolites by compartment: cytosol 679, periplasm 174, extracellular space 100.
The model file names no subsystems; reactions are grouped by the subsystem or pathway that their identifiers have in BiGG, VMH, KEGG or MetaCyc, so a group may be only a fragment of its pathway.

Subsystems (reactions, genes):
- Glycerophospholipid metabolism: 144, 13
- Cofactor and Prosthetic Group Biosynthesis: 115, 94
- Cell Envelope Biosynthesis: 108, 28
- Exchange and demand reactions: 104, 0
- Transport, Inner Membrane: 97, 40
- Transport, Outer Membrane Porin: 57, 3
- Membrane Lipid Metabolism: 54, 18
- Nucleotide Salvage Pathway: 54, 34
- Transport: 27, 29
- Murein Recycling: 26, 19
- Transport, extracellular: 26, 8
- PHAs Metabolism: 24, 3
- Arginine and proline metabolism: 24, 14
- Inorganic Ion Transport and Metabolism: 24, 16
- Alternate Carbon Metabolism: 22, 19
- Oxidative Phosphorylation: 22, 44
- Purine and Pyrimidine Biosynthesis: 21, 18
- Tyrosine, Tryptophan, and Phenylalanine Metabolism: 19, 18
- Lipopolysaccharide Biosynthesis / Recycling: 19, 14
- Lysine metabolism: 17, 6
- Valine, leucine, and isoleucine metabolism: 15, 13
- Reactions with no subsystem: 13, 7
- Threonine and Lysine Metabolism: 12, 12
- Glycolysis / Gluconeogenesis: 12, 15
- Murein Biosynthesis: 12, 7
- Citric Acid Cycle: 11, 14
- Methionine Metabolism: 11, 8
- Folate Metabolism: 11, 12
- Cysteine Metabolism: 10, 10
- Histidine metabolism: 10, 9
- Glycine and Serine Metabolism: 9, 9
- Transport, Outer Membrane: 9, 2
- Fatty Acid Metabolism: 7, 5
- Pentose phosphate pathway: 7, 6
- Alanine and Aspartate Metabolism: 6, 4
- Tyrosine metabolism: 5, 3
- Glutamate metabolism: 5, 5
- NAD Metabolism: 5, 4
- Amino acids and related molecules: 4, 2
- Anaplerotic Reactions: 4, 5
- Pyruvate metabolism: 3, 3
- Vitamins and Cofactor Biosynthesis: 3, 2
- Butanoate metabolism: 3, 2
- Amino Acid Metabolism: 3, 3
- Folate biosynthesis: 3, 2
- Methylglyoxal Metabolism: 3, 4
- Glycine, serine, alanine, and threonine metabolism: 3, 3
- Fatty Acid Degradation: 2, 2
- TCA cycle: 2, 3
- Aromatic Compound degradation: 2, 0
- Aromatic Compounds Degradation, Toluene Pathway: 2, 1
- Nucleotides: 2, 1
- Riboflavin metabolism: 2, 3
- Galactose metabolism: 2, 0
- Nitrogen metabolism: 2, 2
- Biomass and maintenance functions: 2, 4
- Gluconeogenesis: 2, 2
- Respiration: 2, 1
- Aminosugars metabolism: 1, 0
- Carbohydrate Metabolism: 1, 0
- Thiamine metabolism: 1, 0
- IMP Biosynthesis: 1, 2
- Glycerolipid metabolism: 1, 1
- Phenylalanine, tyrosine and tryptophan biosynthesis: 1, 2
- Urea cycle/amino group metabolism: 1, 1
- Pyrimidine metabolism: 1, 1
- Energy Metabolism: 1, 0
- Carbohydrates and related molecules: 1, 0
- Nucleotide Metabolism: 1, 1
- Polyprenyl Metabolism: 1, 1
- Other: 1, 0
- Central Metabolism: 1, 2
- Vitamin B6 metabolism: 1, 1
- Pyridoxine Metabolism: 1, 1
- Glycine, serine and threonine metabolism: 1, 1
- Glyoxylate and dicarboxylate metabolism: 1, 1
- Oxidoreduction of electron transfer metabolites: 1, 1
- Cofactor and Prosthetic Group Metabolism: 1, 2
- Tryptophan metabolism: 1, 1
- Sulfur metabolism: 1, 0

Biomass reaction Biomass reaction: 0.000215957 10-Formyltetrahydrofolate + 0.497466 L-Alanine + 0.000215957 S-Adenosyl-L-methionine + 0.286451 L-Arginine + 0.233442 L-Asparagine + 0.233442 L-Aspartate + 52.4155 ATP + 0.00504062 Calcium + 0.00504062 Chloride + 0.000557809 Coenzyme A + 9.68419e-05 Co2+ + 0.129292 CTP + 0.000686609 Cu2+ + 0.0886878 L-Cysteine + 0.0253397 DATP + 0.0261638 DCTP + 0.0261638 DGTP + 0.0253397 DTTP + 0.000215957 Flavin adenine dinucleotide oxidized + 0.00650293 Fe2+ + 0.00756142 Fe3+ + 0.254849 L-Glutamine + 0.254849 L-Glutamate + 0.59329 Glycine + 0.208303 GTP + 47.0666 H2O + 0.0917461 L-Histidine + 0.281354 L-Isoleucine + 0.189029 Potassium + 0.436303 L-Leucine + 0.332324 L-Lysine + 0.148832 L-Methionine + 0.00840103 Magnesium + 0.000215957 5,10-Methylenetetrahydrofolate + 0.000669178 Mn2+ + 9.68419e-05 Menaquinol 8 + 0.00177318 Nicotinamide adenine dinucleotide + 0.000432883 Nicotinamide adenine dinucleotide phosphate + 0.179414 L-Phenylalanine + 0.214074 L-Proline + 0.000215957 Pyridoxal 5'-phosphate + 0.000215957 Riboflavin + 0.208977 L-Serine + 0.004201 Sulfate + 0.000215957 5,6,7,8-Tetrahydrofolate + 0.000215957 Thiamine diphosphate + 0.245675 L-Threonine + 0.0550478 L-Tryptophan + 0.133541 L-Tyrosine + 0.0968419 Undecaprenyl-diphospho-N-acetylmuramoyl-(N-acetylglucosamine)-L-ala-D-glu-meso-2,6-diaminopimeloyl-D-ala-D-ala + 0.139553 UTP + 0.409798 L-Valine + 0.000330231 Zinc => 52.2462 ADP + 52.2462 H+ + 52.242 Phosphate + 0.749462 Diphosphate